EMBL GEMs Piscirickettsia salmonis LF 89 ATCC VR 1361: Exchange and demand reactions
Organism: Piscirickettsia salmonis LF 89 ATCC VR 1361
128 reactions.

Boundary reactions, extracellular space, both ways: D-Glucose; H2O; H+; Bicarbonate; 2-Oxobutanoate; L-Leucine; 4-Hydroxybenzoate; L-Alanine; Chloride; L-Arabinose; 4-Aminobutanoate; Acetaldehyde; Acetate; N-Acetylneuraminate; Phosphate; Adenosine; Ammonium; Adenine; L-Malate; D-Alanyl-D-alanine; L-Asparagine; L-Arginine; Allantoin; Cys-Gly; Fe3+; L-Lysine; Ornithine; L-Aspartate; Arsenite; Arsenate; Potassium; L-Proline; Methanol; Butyrate (n-C4:0); Benzoate; Calcium; Citrate; Magnesium; Mn2+; Co2+; Zinc; Succinate; Formate; Cold adapted KDO(2)-lipid (A); CO2; Cu2+; O2; L-Glutamate; Cytidine; Deoxyadenosine; Decanoate (n-C10:0); Deoxycytidine; Dodecanoate (n-C12:0); Dimethyl sulfide; Dimethyl sulfoxide; Deoxyribose; D-Serine; Deoxyuridine; D-Galacturonate; Hexadecanoate (n-C16:0); Hexadecenoate (n-C16:1); Octadecanoate (n-C18:0); Octadecenoate (n-C18:1); Tetradecanoate (n-C14:0); Ethanolamine; Ethanol; H2; Fe2+; Fumarate; Sn-Glycero-3-phosphoethanolamine; D-Galactose; D-Glucuronate; Glycerol 3-phosphate; D-Glyceraldehyde; Glycerol 2-phosphate; (R)-Glycerate; Glycerol; 4-Amino-4-deoxy-L-arabinose modified core oligosaccharide lipid A (G. metallireducens, variant 1); Guanine; Hydrogen sulfide; L-Histidine; 4-Hydroxyphenylacetate; Hypoxanthine; Hexanoate (n-C6:0); L-Isoleucine; Myo-Inositol; KDO(2)-lipid IV(A); Lactose; L-alanine-D-glutamate; L-alanine-L-glutamate; KDO(2)-lipid (A); D-Mannose; Melibiose; L-Methionine; Undecaprenyl diphosphate; NMN; Nitrite; UMP; Nitrate; Nitric oxide; Uridine; Undecaprenyl diphosphate galactose-rhamnose-mannose-abequose-acetyl; Octanoate (n-C8:0); Propionate (n-C3:0); L-Prolinylglycine; O-Phospho-L-serine; Putrescine; Pyridoxine; Pyruvate; Sulfate; L-Tyrosine; L-Valine; Raffinose; Spermidine; Urea; Sulfur; Sucrose; Thymidine; Toluene; Tetradecenoate (n-C14:1); Undecaprenyl phosphate; Xanthosine.
Boundary reactions, cytosol, leaves the system: 2-Octaprenyl-6-hydroxyphenol; P-Cresol; 4-Hydroxy-benzyl alcohol; 5'-deoxyribose; Heme O; Lipoate (protein bound).